Organism: Paracoccus seriniphilus. Proteins placed by automatic annotation (unreviewed entries).

Sub-pathway: L-histidine from 5-phospho-alpha-D-ribose 1-diphosphate
Step 1 of 9: ATP phosphoribosyltransferase (EC 2.4.2.17). Genes: SAMN05444959_10887 (A0A239PXH1)
  1-(5-phospho-beta-D-ribosyl)-ATP + diphosphate = 5-phospho-alpha-D-ribose 1-diphosphate + ATP [RHEA:18473]
Step 2 of 9: phosphoribosyl-ATP diphosphatase (EC 3.6.1.31). Genes: hisE (SAMN05444959_102374, A0A239PPN8)
  1-(5-phospho-beta-D-ribosyl)-ATP + H2O = 1-(5-phospho-beta-D-ribosyl)-5'-AMP + diphosphate + H(+) [RHEA:22828]
Step 3 of 9: phosphoribosyl-AMP cyclohydrolase (EC 3.5.4.19); phosphoribosyl-ATP diphosphatase (EC 3.6.1.31). Genes: hisI (SAMN05444959_103252, A0A239PS49)
  1-(5-phospho-beta-D-ribosyl)-5'-AMP + H2O = 1-(5-phospho-beta-D-ribosyl)-5-[(5-phospho-beta-D-ribosylamino)methylideneamino]imidazole-4-carboxamide [RHEA:20049]
  1-(5-phospho-beta-D-ribosyl)-ATP + H2O = 1-(5-phospho-beta-D-ribosyl)-5'-AMP + diphosphate + H(+) [RHEA:22828]
Step 4 of 9: 1-(5-phosphoribosyl)-5-[(5-phosphoribosylamino)methylideneamino]imidazole-4-carboxamide isomerase (EC 5.3.1.16). Genes: hisA (SAMN05444959_102372, A0A239PNG5)
  1-(5-phospho-beta-D-ribosyl)-5-[(5-phospho-beta-D-ribosylamino)methylideneamino]imidazole-4-carboxamide = 5-[(5-phospho-1-deoxy-D-ribulos-1-ylimino)methylamino]-1-(5-phospho-beta-D-ribosyl)imidazole-4-carboxamide [RHEA:15469]
Step 5 of 9: imidazole glycerol-phosphate synthase (EC 4.3.2.10). Genes: hisF (SAMN05444959_102373, A0A239PNI4)
  5-[(5-phospho-1-deoxy-D-ribulos-1-ylimino)methylamino]-1-(5-phospho-beta-D-ribosyl)imidazole-4-carboxamide + L-glutamine = D-erythro-1-(imidazol-4-yl)glycerol 3-phosphate + 5-amino-1-(5-phospho-beta-D-ribosyl)imidazole-4-carboxamide + L-glutamate + H(+) [RHEA:24793]
Step 5 of 9: imidazole glycerol-phosphate synthase (EC 4.3.2.10); glutaminase (EC 3.5.1.2). Genes: hisH (SAMN05444959_108138, A0A239PXR9)
  5-[(5-phospho-1-deoxy-D-ribulos-1-ylimino)methylamino]-1-(5-phospho-beta-D-ribosyl)imidazole-4-carboxamide + L-glutamine = D-erythro-1-(imidazol-4-yl)glycerol 3-phosphate + 5-amino-1-(5-phospho-beta-D-ribosyl)imidazole-4-carboxamide + L-glutamate + H(+) [RHEA:24793]
  L-glutamine + H2O = L-glutamate + NH4(+) [RHEA:15889]
Step 6 of 9: imidazoleglycerol-phosphate dehydratase (EC 4.2.1.19). Genes: hisB (SAMN05444959_108139, A0A239PWR3)
  D-erythro-1-(imidazol-4-yl)glycerol 3-phosphate = 3-(imidazol-4-yl)-2-oxopropyl phosphate + H2O [RHEA:11040]
Step 7 of 9: histidinol-phosphate transaminase (EC 2.6.1.9). Genes: hisC (SAMN05444959_10699, A0A239PUD7), hisC (SAMN05444959_11516, A0A239Q1D4)
  L-histidinol phosphate + 2-oxoglutarate = 3-(imidazol-4-yl)-2-oxopropyl phosphate + L-glutamate [RHEA:23744]
Step 9 of 9: histidinol dehydrogenase (EC 1.1.1.23). Genes: hisD (SAMN05444959_10877, A0A239PXF1)
  L-histidinol + 2 NAD(+) + H2O = L-histidine + 2 NADH + 3 H(+) [RHEA:20641]

Pathway: L-histidine biosynthesis (amino-acid biosynthesis) in Paracoccus seriniphilus.
